L-threonine biosynthesis in Aureobasidium pullulans EXF-150

Class: Amino-acid biosynthesis. Proteins placed by automatic annotation (unreviewed entries).

Sub-pathway: L-threonine from L-aspartate
Step 2 of 5: aspartate-semialdehyde dehydrogenase (EC 1.2.1.11). Genes: M438DRAFT_327222 (A0A074X3P5)
  L-aspartate 4-semialdehyde + phosphate + NADP(+) = 4-phospho-L-aspartate + NADPH + H(+) [RHEA:24284]
Step 3 of 5: homoserine dehydrogenase (EC 1.1.1.3). Genes: M438DRAFT_279758 (A0A074XC00)
  L-homoserine + NADP(+) = L-aspartate 4-semialdehyde + NADPH + H(+) [RHEA:15761]
Step 4 of 5: homoserine kinase (EC 2.7.1.39). Genes: M438DRAFT_11783 (A0A074Y195)
  L-homoserine + ATP = O-phospho-L-homoserine + ADP + H(+) [RHEA:13985]

Not placed at a step:
Other members. Genes: M438DRAFT_378649 (A0A074X4T4)
